Ectoine biosynthesis in Halarcobacter anaerophilus

Class: Amine and polyamine biosynthesis. Proteins placed by automatic annotation (unreviewed entries).

Sub-pathway: L-ectoine from L-aspartate 4-semialdehyde
Step 1 of 3: diaminobutyrate--2-oxoglutarate transaminase (EC 2.6.1.76). Genes: ectB (CRV06_00765, A0A4Q0Y7K3)
  L-2,4-diaminobutanoate + 2-oxoglutarate = L-aspartate 4-semialdehyde + L-glutamate [RHEA:11160]
Step 2 of 3: diaminobutyrate acetyltransferase (EC 2.3.1.178). Genes: ectA (CRV06_00760, A0A4Q0Y319)
  L-2,4-diaminobutanoate + acetyl-CoA = (2S)-4-acetamido-2-aminobutanoate + CoA + H(+) [RHEA:16901]
Step 3 of 3: ectoine synthase (EC 4.2.1.108). Genes: ectC (CRV06_00770, A0A4Q0Y356)
  (2S)-4-acetamido-2-aminobutanoate = L-ectoine + H2O [RHEA:17281]
